Organism: Thermovenabulum gondwanense. Proteins placed by automatic annotation (unreviewed entries).

Sub-pathway: malonyl-CoA from acetyl-CoA
Step 1 of 1: biotin carboxylase (EC 6.3.4.14). Genes: cfiB (ATZ99_02770, A0A162MYB2)
  N(6)-biotinyl-L-lysyl-[protein] + hydrogencarbonate + ATP = N(6)-carboxybiotinyl-L-lysyl-[protein] + ADP + phosphate + H(+) [RHEA:13501]

Pathway: malonyl-CoA biosynthesis (lipid metabolism) in Thermovenabulum gondwanense.
